Heme O biosynthesis in Nocardiopsis metallicus

Class: Porphyrin-containing compound metabolism. Proteins placed by automatic annotation (unreviewed entries).

Sub-pathway: heme O from protoheme
Step 1 of 1: heme o synthase (EC 2.5.1.141). Genes: ctaB (HNR07_002694, A0A840WIP5)
  heme b + (2E,6E)-farnesyl diphosphate + H2O = Fe(II)-heme o + diphosphate [RHEA:28070]
